Glycerolipid metabolism - Pollutimonas thiosulfatoxidans
KEGG pathway pus00561
Organism: Pollutimonas thiosulfatoxidans (Prokaryotes > Bacteria > Betaproteobacteria > Pollutimonas)
Derived from the reference map by orthology, which does not show that the pathway is active here.
Only part of this genome's gene assignments is listed here.
Class: Metabolism > Lipid metabolism

[Reactions]
- 1-Acyl-sn-glycerol 3-phosphate => Phosphatidate. Phosphatidate + CoA <=> 1-Acyl-sn-glycerol 3-phosphate + Acyl-CoA (R02241, EC 2.3.1.51). Catalysed by 1-acyl-sn-glycerol-3-phosphate acyltransferase: CKA81_09550.
- Glycerol => sn-Glycerol 3-phosphate. ATP + Glycerol <=> ADP + sn-Glycerol 3-phosphate (R00847, EC 2.7.1.30). Catalysed by glycerol kinase: glpK (CKA81_02870).
- D-Glyceraldehyde <=> D-Glycerate. D-Glyceraldehyde + NAD+ + H2O <=> D-Glycerate + NADH + H+ (R01752, EC 1.2.1.3). Catalysed by aldehyde dehydrogenase (NAD+): CKA81_00975.
- D-Glycerate => 2-Phospho-D-glycerate. D-Glycerate + ATP <=> 2-Phospho-D-glycerate + ADP (R08572, EC 2.7.1.165). Catalysed by glycerate 2-kinase: CKA81_05620.
- Acyl-[acyl-carrier protein] => Acyl phosphate. Acyl-[acyl-carrier protein] + Orthophosphate <=> Acyl phosphate + Acyl-carrier protein (R12240, EC 2.3.1.274). Catalysed by phosphate acyltransferase: CKA81_02335.
